Organism: Halobacteroides halobius DSM 5150, genome GCF_000328625.1 (Clostridia); 7 of 9 orthologous groups of one pathway present.

- SecA, Preprotein translocase subunit SecA (COG0653): HALHA_RS10895 (WP_015327820.1, 870 aa)
- SecE, Preprotein translocase subunit SecE (COG0690): HALHA_RS00900 (WP_015325916.1, 69 aa)
- SecG, Protein translocase subunit SecG (COG1314): HALHA_RS10290 (WP_015327703.1, 73 aa)
- SecY, Preprotein translocase subunit SecY (COG0201): HALHA_RS01060 (WP_015325947.1, 419 aa)
- Srp, Signal recognition particle GTPase Srp/Ffh (COG0541): HALHA_RS03070 (WP_015326324.1, 447 aa)
- FtsY, Signal recognition particle GTPase FtsY (COG0552): HALHA_RS03060 (WP_015326322.1, 339 aa)
- YidC, Membrane protein insertase Oxa1/YidC/SpoIIIJ (COG0706): HALHA_RS12885 (WP_041608308.1, 217 aa)
Not found in this genome: SecB (COG1952), Oxa1 (COG1422)

Pathway or system: Sec pathway.
